Isopentenyl diphosphate biosynthesis via DXP pathway in Chitinibacter bivalviorum

Class: Isoprenoid biosynthesis. Proteins placed by automatic annotation (unreviewed entries).

Sub-pathway: isopentenyl diphosphate from 1-deoxy-D-xylulose 5-phosphate
Step 1 of 6: 1-deoxy-D-xylulose-5-phosphate reductoisomerase (EC 1.1.1.267). Genes: dxr (HQ393_06220, A0A7H9BGZ3)
  2-C-methyl-D-erythritol 4-phosphate + NADP(+) = 1-deoxy-D-xylulose 5-phosphate + NADPH + H(+) [RHEA:13717]
Step 2 of 6: 2-C-methyl-D-erythritol 4-phosphate cytidylyltransferase (EC 2.7.7.60). Genes: ispD (HQ393_09335, A0A7H9BI84)
  2-C-methyl-D-erythritol 4-phosphate + CTP + H(+) = 4-CDP-2-C-methyl-D-erythritol + diphosphate [RHEA:13429]
Step 3 of 6: 4-(cytidine 5'-diphospho)-2-C-methyl-D-erythritol kinase (EC 2.7.1.148). Genes: ispE (HQ393_12030, A0A7H9BJQ0)
  4-CDP-2-C-methyl-D-erythritol + ATP = 4-CDP-2-C-methyl-D-erythritol 2-phosphate + ADP + H(+) [RHEA:18437]
Step 4 of 6: 2-C-methyl-D-erythritol 2,4-cyclodiphosphate synthase (EC 4.6.1.12). Genes: ispF (HQ393_01130, A0A7H9BHD9)
  4-CDP-2-C-methyl-D-erythritol 2-phosphate = 2-C-methyl-D-erythritol 2,4-cyclic diphosphate + CMP [RHEA:23864]
Step 5 of 6: (E)-4-hydroxy-3-methylbut-2-enyl-diphosphate synthase (flavodoxin) (EC 1.17.7.3). Genes: ispG (HQ393_06405, A0A7H9BGS5)
  (2E)-4-hydroxy-3-methylbut-2-enyl diphosphate + oxidized [flavodoxin] + H2O + 2 H(+) = 2-C-methyl-D-erythritol 2,4-cyclic diphosphate + reduced [flavodoxin] [RHEA:43604]
Step 6 of 6: 4-hydroxy-3-methylbut-2-enyl diphosphate reductase (EC 1.17.7.4). Genes: ispH (HQ393_04300, A0A7H9BG22)
  dimethylallyl diphosphate + 2 oxidized [2Fe-2S]-[ferredoxin] + H2O = (2E)-4-hydroxy-3-methylbut-2-enyl diphosphate + 2 reduced [2Fe-2S]-[ferredoxin] + 2 H(+) [RHEA:24825]
  isopentenyl diphosphate + 2 oxidized [2Fe-2S]-[ferredoxin] + H2O = (2E)-4-hydroxy-3-methylbut-2-enyl diphosphate + 2 reduced [2Fe-2S]-[ferredoxin] + 2 H(+) [RHEA:24488]
